EMBL GEMs Thauera aminoaromatica S2: Transport, Inner Membrane
Organism: Thauera aminoaromatica S2
136 reactions and 73 genes.
The model file names no subsystems; reactions are grouped by the subsystem or pathway that their identifiers have in BiGG, VMH, KEGG or MetaCyc, so a group may be only a fragment of its pathway.

- 1,2-Diacyl-sn-glycerol (dihexadec-9-enoyl, n-C16:1) [periplasm] → 1,2-Diacyl-sn-glycerol (dihexadec-9-enoyl, n-C16:1) [cytosol]. 1,2 diacylglycerol transport via flipping (periplasm to cytoplasm, n-C16:1), no gene assigned.
- 1,2-Diacyl-sn-glycerol (dioctadec-11-enoyl, n-C18:1) [periplasm] → 1,2-Diacyl-sn-glycerol (dioctadec-11-enoyl, n-C18:1) [cytosol]. 1,2 diacylglycerol transport via flipping (periplasm to cytoplasm, n-C18:1), no gene assigned.
- 2-Acyl-sn-glycero-3-phosphoethanolamine (n-C12:0) [periplasm] → 2-Acyl-sn-glycero-3-phosphoethanolamine (n-C12:0) [cytosol]. 2-Acyl-sn-glycero-3-phosphoethanolamine (n-C12:0) transporter via facilitated diffusion (periplasm), encoded by WP_004322141.1.
- 2-Acyl-sn-glycero-3-phosphoethanolamine (n-C14:0) [periplasm] → 2-Acyl-sn-glycero-3-phosphoethanolamine (n-C14:0) [cytosol]. 2-Acyl-sn-glycero-3-phosphoethanolamine (n-C14:0) transporter via facilitated diffusion (periplasm), encoded by WP_004322141.1.
- 2-Acyl-sn-glycero-3-phosphoethanolamine (n-C14:1) [periplasm] → 2-Acyl-sn-glycero-3-phosphoethanolamine (n-C14:1) [cytosol]. 2-Acyl-sn-glycero-3-phosphoethanolamine (n-C14:1) transporter via facilitated diffusion (periplasm), encoded by WP_004322141.1.
- 2-Acyl-sn-glycero-3-phosphoethanolamine (n-C16:0) [periplasm] → 2-Acyl-sn-glycero-3-phosphoethanolamine (n-C16:0) [cytosol]. 2-Acyl-sn-glycero-3-phosphoethanolamine (n-C16:0) transporter via facilitated diffusion (periplasm), encoded by WP_004322141.1.
- 2-Acyl-sn-glycero-3-phosphoethanolamine (n-C16:1) [periplasm] → 2-Acyl-sn-glycero-3-phosphoethanolamine (n-C16:1) [cytosol]. 2-Acyl-sn-glycero-3-phosphoethanolamine (n-C16:1) transporter via facilitated diffusion (periplasm), encoded by WP_004322141.1.
- 2-Acyl-sn-glycero-3-phosphoethanolamine (n-C18:0) [periplasm] → 2-Acyl-sn-glycero-3-phosphoethanolamine (n-C18:0) [cytosol]. 2-Acyl-sn-glycero-3-phosphoethanolamine (n-C18:0) transporter via facilitated diffusion (periplasm), encoded by WP_004322141.1.
- 2-Acyl-sn-glycero-3-phosphoethanolamine (n-C18:1) [periplasm] → 2-Acyl-sn-glycero-3-phosphoethanolamine (n-C18:1) [cytosol]. 2-Acyl-sn-glycero-3-phosphoethanolamine (n-C18:1) transporter via facilitated diffusion (periplasm), encoded by WP_004322141.1.
- 2-Acyl-sn-glycero-3-phosphoglycerol (n-C12:0) [periplasm] → 2-Acyl-sn-glycero-3-phosphoglycerol (n-C12:0) [cytosol]. 2-Acyl-sn-glycero-3-phosphoglycerol (n-C12:0) transporter via facilitated diffusion (periplasm), encoded by WP_004322141.1.
- 2-Acyl-sn-glycero-3-phosphoglycerol (n-C14:0) [periplasm] → 2-Acyl-sn-glycero-3-phosphoglycerol (n-C14:0) [cytosol]. 2-Acyl-sn-glycero-3-phosphoglycerol (n-C14:0) transporter via facilitated diffusion (periplasm), encoded by WP_004322141.1.
- 2-Acyl-sn-glycero-3-phosphoglycerol (n-C14:1) [periplasm] → 2-Acyl-sn-glycero-3-phosphoglycerol (n-C14:1) [cytosol]. 2-Acyl-sn-glycero-3-phosphoglycerol (n-C14:1) transporter via facilitated diffusion (periplasm), encoded by WP_004322141.1.
- 2-Acyl-sn-glycero-3-phosphoglycerol (n-C16:0) [periplasm] → 2-Acyl-sn-glycero-3-phosphoglycerol (n-C16:0) [cytosol]. 2-Acyl-sn-glycero-3-phosphoglycerol (n-C16:0) transporter via facilitated diffusion (periplasm), encoded by WP_004322141.1.
- 2-Acyl-sn-glycero-3-phosphoglycerol (n-C16:1) [periplasm] → 2-Acyl-sn-glycero-3-phosphoglycerol (n-C16:1) [cytosol]. 2-Acyl-sn-glycero-3-phosphoglycerol (n-C16:1) transporter via facilitated diffusion (periplasm), encoded by WP_004322141.1.
- 2-Acyl-sn-glycero-3-phosphoglycerol (n-C18:0) [periplasm] → 2-Acyl-sn-glycero-3-phosphoglycerol (n-C18:0) [cytosol]. 2-Acyl-sn-glycero-3-phosphoglycerol (n-C18:0) transporter via facilitated diffusion (periplasm), encoded by WP_004322141.1.
- 2-Acyl-sn-glycero-3-phosphoglycerol (n-C18:1) [periplasm] → 2-Acyl-sn-glycero-3-phosphoglycerol (n-C18:1) [cytosol]. 2-Acyl-sn-glycero-3-phosphoglycerol (n-C18:1) transporter via facilitated diffusion (periplasm), encoded by WP_004322141.1.
- Phosphate [cytosol] + D-Glycerate 2-phosphate [periplasm] → D-Glycerate 2-phosphate [cytosol] + Phosphate [periplasm]. D Glycerate 2 phosphate phosphate antiporter periplasm, no gene assigned.
- H+ [periplasm] + 3-Methylbutanoic acid [periplasm] → H+ [cytosol] + 3-Methylbutanoic acid [cytosol]. H+/Isovalerate symport (periplasm), encoded by WP_004310231.1.
- Sodium [periplasm] + 3-Methylbutanoic acid [periplasm] → Sodium [cytosol] + 3-Methylbutanoic acid [cytosol]. Na+/Isovalerate symport (periplasm), encoded by WP_004310231.1.
- Phosphate [cytosol] + 3-Phospho-D-glycerate [periplasm] → 3-Phospho-D-glycerate [cytosol] + Phosphate [periplasm]. 3 Phospho D glycerate phosphate antiporter periplasm, no gene assigned.
- H+ [periplasm] + 4-Hydroxybenzaldehyde [periplasm] → H+ [cytosol] + 4-Hydroxybenzaldehyde [cytosol]. 4-hydroxybenzoaldehyde transport in via proton symport  (periplasm), no gene assigned.
- H+ [periplasm] + 4-Hydroxyphenylacetate [periplasm] → H+ [cytosol] + 4-Hydroxyphenylacetate [cytosol]. 4 hydroxyphenylacetate transport in via proton symport periplasm, encoded by WP_004303350.1.
- Cis-Aconitate [periplasm] → Cis-Aconitate [cytosol]. Cisaconitate transport periplasm, no gene assigned.
- Acetate [periplasm] + H+ [periplasm] ⇌ Acetate [cytosol] + H+ [cytosol]. Acetate reversible transport via proton symport (periplasm), encoded by WP_004310231.1.
- Acetate [periplasm] + Sodium [periplasm] ⇌ Acetate [cytosol] + Sodium [cytosol]. Na+/Acetate symport (periplasm), encoded by WP_004310231.1 or WP_004313077.1.
- Adenine [periplasm] + H+ [periplasm] ⇌ Adenine [cytosol] + H+ [cytosol]. Adenine transport via proton symport (reversible) (periplasm), encoded by WP_004265435.1.
- ATP [cytosol] + H2O [cytosol] + L-Alanine [periplasm] → ADP [cytosol] + L-Alanine [cytosol] + H+ [cytosol] + Phosphate [cytosol]. L-alanine transport via ABC system (periplasm), encoded by (WP_004306170.1 and WP_004321579.1 and WP_004321581.1 and WP_004321584.1 and WP_012584530.1) or (WP_004321579.1 and WP_004321581.1 and WP_004321583.1 and WP_004321584.1 and WP_012584530.1).
- ATP [cytosol] + H2O [cytosol] + D-Alanyl-D-alanine [periplasm] → ADP [cytosol] + D-Alanyl-D-alanine [cytosol] + H+ [cytosol] + Phosphate [cytosol]. D-alanyl-D-alanine (DalaDala) transport via ABC system (periplasm), encoded by WP_004323225.1 and WP_004323227.1 and WP_004323229.1 and WP_004323232.1 and WP_004323234.1.
- L-Alanine [periplasm] + Sodium [periplasm] → L-Alanine [cytosol] + Sodium [cytosol]. L-alanine transport in via sodium symport (periplasm), encoded by WP_004311272.1.
- ATP [cytosol] + H2O [cytosol] + Butanesulfonate [periplasm] → ADP [cytosol] + Butanesulfonate [cytosol] + H+ [cytosol] + Phosphate [cytosol]. Butanesulfonate transport via ABC system (periplasm), encoded by WP_004304889.1 and WP_004328800.1 and WP_040828796.1.
- Butyrate (n-C4:0) [periplasm] + H+ [periplasm] ⇌ Butyrate (n-C4:0) [cytosol] + H+ [cytosol]. Butyrate transport via proton symport, reversible (periplasm), encoded by WP_004310231.1.
- Butyrate (n-C4:0) [periplasm] + Sodium [periplasm] → Butyrate (n-C4:0) [cytosol] + Sodium [cytosol]. Butyrate transport via sodium symport (periplasm), encoded by WP_004310231.1.
- H+ [periplasm] + Benzoate [periplasm] → H+ [cytosol] + Benzoate [cytosol]. Benzoate transport in via proton symport (periplasm), encoded by WP_012584564.1.
- ATP [cytosol] + H2O [cytosol] + Calcium [periplasm] → ADP [cytosol] + Calcium [cytosol] + H+ [cytosol] + Phosphate [cytosol]. Calcium transport via ABC system (periplasm) (EC 3.6.3.8), encoded by WP_004302487.1.
- ATP [cytosol] + H2O [cytosol] + Cys-Gly [periplasm] → ADP [cytosol] + Cys-Gly [cytosol] + H+ [cytosol] + Phosphate [cytosol]. L-Cysteinylglycine (Cys-Gly) transport via ABC system (periplasm), encoded by WP_004323225.1 and WP_004323227.1 and WP_004323229.1 and WP_004323232.1 and WP_004323234.1.
- CO2 [periplasm] ⇌ CO2 [cytosol]. CO2 transporter via diffusion (periplasm), spontaneous (no gene).
- D-Alanine [periplasm] + H+ [periplasm] → D-Alanine [cytosol] + H+ [cytosol]. D-alanine transport in via proton symport (periplasm), no gene assigned.
- H+ [periplasm] + D Arabinose [periplasm] → H+ [cytosol] + D Arabinose [cytosol]. D-arabinose transport via proton symport (periplasm), encoded by WP_004300521.1.
- H+ [periplasm] + Deoxyribose [periplasm] ⇌ H+ [cytosol] + Deoxyribose [cytosol]. Deoxy D ribose transport via proton symport periplasm, no gene assigned.
- ATP [cytosol] + H2O [cytosol] + Ethanesulfonate [periplasm] → ADP [cytosol] + Ethanesulfonate [cytosol] + H+ [cytosol] + Phosphate [cytosol]. Ethanesulfonate transport via ABC system (periplasm), encoded by WP_004304889.1 and WP_004328800.1 and WP_040828796.1.
- Ethanol [periplasm] ⇌ Ethanol [cytosol]. Ethanol reversible transport via diffusion (periplasm), spontaneous (no gene).
- ATP [cytosol] + CoA [cytosol] + H+ [periplasm] + Isobutyrate [periplasm] → AMP [cytosol] + H+ [cytosol] + Diphosphate [cytosol] + Isobutyryl-CoA [cytosol]. Fatty-acid--CoA ligase (isobutanoate transport via vectoral Co-A coupling), encoded by WP_004320153.1.
- ATP [cytosol] + CoA [cytosol] + Butyrate (n-C4:0) [periplasm] + H+ [periplasm] → AMP [cytosol] + Butanoyl-CoA [cytosol] + H+ [cytosol] + Diphosphate [cytosol]. Fatty-acid--CoA ligase (butanoate transport via vectoral Co-A coupling), encoded by WP_004320153.1.
- ATP [cytosol] + CoA [cytosol] + H+ [periplasm] + 3-Methylbutanoic acid [periplasm] → AMP [cytosol] + H+ [cytosol] + Diphosphate [cytosol] + Isovaleryl-CoA [cytosol]. Fatty-acid--CoA ligase (isovalerate transport via vectoral Co-A coupling), encoded by WP_004320153.1.
- GTP [cytosol] + H2O [cytosol] + Fe2+ [periplasm] → Fe2+ [cytosol] + GDP [cytosol] + H+ [cytosol] + Phosphate [cytosol]. Iron (II) transport via ABC system (GTP) (periplasm), encoded by WP_004308362.1.
- GTP [cytosol] + H2O [cytosol] + Fe3+ [periplasm] → Fe3+ [cytosol] + GDP [cytosol] + H+ [cytosol] + Phosphate [cytosol]. Iron (III) transport via ABC system (GTP) (periplasm), encoded by WP_004308362.1.
- Formamide [cytosol] ⇌ Formamide [periplasm]. Formamide transport, no gene assigned.
- D-Glucose [periplasm] + H+ [periplasm] → D-Glucose [cytosol] + H+ [cytosol]. D-glucose transport in via proton symport (periplasm), encoded by WP_004323079.1.
- D-Glucuronate [periplasm] + H+ [periplasm] ⇌ D-Glucuronate [cytosol] + H+ [cytosol]. D-glucuronate transport via proton symport, reversible (periplasm), no gene assigned.
- ATP [cytosol] + H2O [cytosol] + L-Glutamate [periplasm] → ADP [cytosol] + L-Glutamate [cytosol] + H+ [cytosol] + Phosphate [cytosol]. L-glutamate transport via ABC system (periplasm) (EC 3.6.3.21), no gene assigned.
- Glycolate [periplasm] + H+ [periplasm] ⇌ Glycolate [cytosol] + H+ [cytosol]. Glycolate transport via proton symport, reversible (periplasm), encoded by WP_004303509.1.
- Glycolate [periplasm] + Sodium [periplasm] → Glycolate [cytosol] + Sodium [cytosol]. Glycolate transport via sodium symport (periplasm), encoded by WP_004313077.1.
- Glycerol [cytosol] ⇌ Glycerol [periplasm]. Glycerol transport via channel (periplasm), spontaneous (no gene).
- Glycine [periplasm] + Sodium [periplasm] → Glycine [cytosol] + Sodium [cytosol]. Glycine transport in via sodium symport (periplasm), encoded by WP_004311272.1.
- Guanine [periplasm] + H+ [periplasm] → Guanine [cytosol] + H+ [cytosol]. Guanine transport in via proton symport (periplasm), encoded by WP_004265435.1.
- Sodium [periplasm] + Bicarbonate [periplasm] → Bicarbonate [cytosol] + Sodium [cytosol]. Bicarbonate transport (Na/HCO3 cotransport periplasme), encoded by WP_004302362.1 or WP_004310367.1.
- H2O [periplasm] ⇌ H2O [cytosol]. H2O transport via diffusion (periplasm), spontaneous (no gene).
- H2 [periplasm] ⇌ H2 [cytosol]. Hydrogen transport diffusion (periplasm), spontaneous (no gene).
- 3-hydroxycinnamic acid [periplasm] + H+ [periplasm] ⇌ 3-hydroxycinnamic acid [cytosol] + H+ [cytosol]. 3-hydroxycinnamic acid transport via proton symport, reversible (periplasm), encoded by WP_004310671.1.
- H+ [periplasm] + Hexanoate (n-C6:0) [periplasm] ⇌ H+ [cytosol] + Hexanoate (n-C6:0) [cytosol]. Hexanoate transport via proton symport, reversible (periplasm), no gene assigned.
- H+ [periplasm] + Isocitrate [periplasm] ⇌ H+ [cytosol] + Isocitrate [cytosol]. ICITt kt, no gene assigned.
- ATP [cytosol] + H2O [cytosol] + L-Isoleucine [periplasm] → ADP [cytosol] + H+ [cytosol] + L-Isoleucine [cytosol] + Phosphate [cytosol]. L-isoleucine transport via ABC system (periplasm), encoded by (WP_004303034.1 and WP_004306166.1 and WP_004306168.1 and WP_004323276.1 and WP_004323278.1) or (WP_004306170.1 and WP_004321579.1 and WP_004321581.1 and WP_004321584.1 and WP_004321586.1) or (WP_004306170.1 and WP_004321579.1 and WP_004321581.1 and WP_004321584.1 and WP_012584530.1) or (WP_004321579.1 and WP_004321581.1 and WP_004321583.1 and WP_004321584.1 and WP_012584530.1).
- ATP [cytosol] + H2O [cytosol] + Isethionic acid [periplasm] → ADP [cytosol] + H+ [cytosol] + Isethionic acid [cytosol] + Phosphate [cytosol]. Isethionate transport via ABC system (periplasm), encoded by WP_004304889.1 and WP_004328800.1 and WP_040828796.1.
- ATP [cytosol] + H2O [cytosol] + KDO(2)-lipid IV(A) [cytosol] → ADP [cytosol] + H+ [cytosol] + Phosphate [cytosol] + KDO(2)-lipid IV(A) [periplasm]. KDO(2)-lipid IV A transport via ABC system (periplasm), encoded by WP_004300920.1 or WP_004302854.1.
- ATP [cytosol] + H2O [cytosol] + L-Leucine [periplasm] → ADP [cytosol] + H+ [cytosol] + L-Leucine [cytosol] + Phosphate [cytosol]. L-leucine transport via ABC system (periplasm), encoded by (WP_004321579.1 and WP_004321581.1 and WP_004321583.1 and WP_004321584.1) or (WP_004303034.1 and WP_004306166.1 and WP_004306168.1 and WP_004323276.1 and WP_004323278.1) or (WP_004306170.1 and WP_004321579.1 and WP_004321581.1 and WP_004321584.1 and WP_004321586.1) or (WP_004306170.1 and WP_004321579.1 and WP_004321581.1 and WP_004321584.1 and WP_004323274.1) or (WP_004306170.1 and WP_004321579.1 and WP_004321581.1 and WP_004321584.1 and WP_012584530.1) or (WP_004321579.1 and WP_004321581.1 and WP_004321583.1 and WP_004321584.1 and WP_004323274.1) or (WP_004321579.1 and WP_004321581.1 and WP_004321583.1 and WP_004321584.1 and WP_012584530.1).
- H+ [periplasm] + L-Lactate [periplasm] ⇌ H+ [cytosol] + L-Lactate [cytosol]. L-lactate reversible transport via proton symport (periplasm), encoded by WP_004303509.1.
- Methanol [periplasm] ⇌ Methanol [cytosol]. Methanol reversible transport via diffusion (periplasm), spontaneous (no gene).
- ATP [cytosol] + H2O [cytosol] + Methanesulfonate [periplasm] → ADP [cytosol] + H+ [cytosol] + Methanesulfonate [cytosol] + Phosphate [cytosol]. Methanesulfonate transport via ABC system (periplasm), encoded by WP_004304889.1 and WP_004328800.1 and WP_040828796.1.
- M-Xylene [periplasm] ⇌ M-Xylene [cytosol]. XYLtpp, no gene assigned.
- Potassium [cytosol] + Ammonium [periplasm] → Ammonium [cytosol] + Potassium [periplasm]. Ammonium transport out via K+ antiport (periplasm), encoded by WP_004265388.1.
- H+ [periplasm] + Nitrate [periplasm] → H+ [cytosol] + Nitrate [cytosol]. Nitrate transport in via proton symport (periplasm), encoded by WP_004301705.1.
- 2 H+ [periplasm] + Oxaloacetate [periplasm] → 2 H+ [cytosol] + Oxaloacetate [cytosol]. Oxaloacetate transport via proton symport 2 H  periplasm, no gene assigned.
- ATP [cytosol] + H2O [cytosol] + Ornithine [periplasm] → ADP [cytosol] + H+ [cytosol] + Ornithine [cytosol] + Phosphate [cytosol]. Ornithine transport via ABC system (periplasm) (EC 3.6.3.21), encoded by WP_004303332.1 and WP_004303334.1 and WP_004303336.1 and WP_012585561.1.
- Formate [cytosol] + Oxalate [periplasm] ⇌ Oxalate [cytosol] + Formate [periplasm]. Oxalate:Formate antiporter (periplasm), no gene assigned.
- ATP [cytosol] + H2O [cytosol] + 1,2-didodecanoyl-sn-glycerol 3-phosphate [cytosol] → ADP [cytosol] + H+ [cytosol] + Phosphate [cytosol] + 1,2-didodecanoyl-sn-glycerol 3-phosphate [periplasm]. Phosphatidate transport via ABC system (n-C12:0, periplasm), encoded by WP_004300920.1 or WP_004302854.1.
- ATP [cytosol] + H2O [cytosol] + 1,2-ditetradecanoyl-sn-glycerol 3-phosphate [cytosol] → ADP [cytosol] + H+ [cytosol] + Phosphate [cytosol] + 1,2-ditetradecanoyl-sn-glycerol 3-phosphate [periplasm]. Phosphatidate transport via ABC system (n-C14:0, periplasm), encoded by WP_004300920.1 or WP_004302854.1.
- ATP [cytosol] + H2O [cytosol] + 1,2-ditetradec-7-enoyl-sn-glycerol 3-phosphate [cytosol] → ADP [cytosol] + H+ [cytosol] + Phosphate [cytosol] + 1,2-ditetradec-7-enoyl-sn-glycerol 3-phosphate [periplasm]. Phosphatidate transport via ABC system (n-C14:1, periplasm), encoded by WP_004300920.1 or WP_004302854.1.
- ATP [cytosol] + H2O [cytosol] + 1,2-dihexadecanoyl-sn-glycerol 3-phosphate [cytosol] → ADP [cytosol] + H+ [cytosol] + Phosphate [cytosol] + 1,2-dihexadecanoyl-sn-glycerol 3-phosphate [periplasm]. Phosphatidate transport via ABC system (n-C16:0, periplasm), encoded by WP_004300920.1 or WP_004302854.1.
- ATP [cytosol] + H2O [cytosol] + 1,2-dihexadec-9-enoyl-sn-glycerol 3-phosphate [cytosol] → ADP [cytosol] + H+ [cytosol] + Phosphate [cytosol] + 1,2-dihexadec-9-enoyl-sn-glycerol 3-phosphate [periplasm]. Phosphatidate transport via ABC system (n-C16:1, periplasm), encoded by WP_004300920.1 or WP_004302854.1.
- ATP [cytosol] + H2O [cytosol] + 1,2-dioctadecanoyl-sn-glycerol 3-phosphate [cytosol] → ADP [cytosol] + H+ [cytosol] + Phosphate [cytosol] + 1,2-dioctadecanoyl-sn-glycerol 3-phosphate [periplasm]. Phosphatidate transport via ABC system (n-C18:0, periplasm), encoded by WP_004300920.1 or WP_004302854.1.
- ATP [cytosol] + H2O [cytosol] + 1,2-dioctadec-11-enoyl-sn-glycerol 3-phosphate [cytosol] → ADP [cytosol] + H+ [cytosol] + Phosphate [cytosol] + 1,2-dioctadec-11-enoyl-sn-glycerol 3-phosphate [periplasm]. Phosphatidate transport via ABC system (n-C18:1, periplasm), encoded by WP_004300920.1 or WP_004302854.1.
- Sodium [periplasm] + Phenylacetic acid [periplasm] ⇌ Sodium [cytosol] + Phenylacetic acid [cytosol]. Phenylacetic acid transport via sodium symport MSF, encoded by WP_004313077.1.
- ATP [cytosol] + H2O [cytosol] + Phosphatidylethanolamine (didodecanoyl, n-C12:0) [cytosol] → ADP [cytosol] + H+ [cytosol] + Phosphate [cytosol] + Phosphatidylethanolamine (didodecanoyl, n-C12:0) [periplasm]. Phosphatidylethanolamine transport via ABC system (n-C12:0, periplasm), encoded by WP_004300689.1 or WP_004300920.1 or WP_004302854.1.
- ATP [cytosol] + H2O [cytosol] + Phosphatidylethanolamine (ditetradecanoyl, n-C14:0) [cytosol] → ADP [cytosol] + H+ [cytosol] + Phosphate [cytosol] + Phosphatidylethanolamine (ditetradecanoyl, n-C14:0) [periplasm]. Phosphatidylethanolamine transport via ABC system (n-C14:0, periplasm), encoded by WP_004300920.1 or WP_004302854.1.
- ATP [cytosol] + H2O [cytosol] + Phosphatidylethanolamine (ditetradec-7-enoyl, n-C14:1) [cytosol] → ADP [cytosol] + H+ [cytosol] + Phosphate [cytosol] + Phosphatidylethanolamine (ditetradec-7-enoyl, n-C14:1) [periplasm]. Phosphatidylethanolamine transport via ABC system (n-C14:1, periplasm), encoded by WP_004300920.1 or WP_004302854.1.
- ATP [cytosol] + H2O [cytosol] + Phosphatidylethanolamine (dihexadecanoyl, n-C16:0) [cytosol] → ADP [cytosol] + H+ [cytosol] + Phosphate [cytosol] + Phosphatidylethanolamine (dihexadecanoyl, n-C16:0) [periplasm]. Phosphatidylethanolamine transport via ABC system (n-C16:0, periplasm), encoded by WP_004300689.1 or WP_004300920.1 or WP_004302854.1.
- ATP [cytosol] + H2O [cytosol] + Phosphatidylethanolamine (dihexadec-9enoyl, n-C16:1) [cytosol] → ADP [cytosol] + H+ [cytosol] + Phosphate [cytosol] + Phosphatidylethanolamine (dihexadec-9enoyl, n-C16:1) [periplasm]. Phosphatidylethanolamine transport via ABC system (n-C16:1, periplasm), encoded by WP_004300689.1 or WP_004300920.1 or WP_004302854.1.
- ATP [cytosol] + H2O [cytosol] + Phosphatidylethanolamine (dioctadecanoyl, n-C18:0) [cytosol] → ADP [cytosol] + H+ [cytosol] + Phosphate [cytosol] + Phosphatidylethanolamine (dioctadecanoyl, n-C18:0) [periplasm]. Phosphatidylethanolamine transport via ABC system (n-C18:0, periplasm), encoded by WP_004300689.1 or WP_004300920.1 or WP_004302854.1.
- ATP [cytosol] + H2O [cytosol] + Phosphatidylethanolamine (dioctadec-11-enoyl, n-C18:1) [cytosol] → ADP [cytosol] + H+ [cytosol] + Phosphate [cytosol] + Phosphatidylethanolamine (dioctadec-11-enoyl, n-C18:1) [periplasm]. Phosphatidylethanolamine transport via ABC system (n-C18:1, periplasm), encoded by WP_004300689.1 or WP_004300920.1 or WP_004302854.1.
- ATP [cytosol] + H2O [cytosol] + Phosphatidylglycerol (didodecanoyl, n-C12:0) [cytosol] → ADP [cytosol] + H+ [cytosol] + Phosphate [cytosol] + Phosphatidylglycerol (didodecanoyl, n-C12:0) [periplasm]. Phosphatidylglycerol transport via ABC system (n-C12:0, periplasm), encoded by WP_004300920.1 or WP_004302854.1.
- ATP [cytosol] + H2O [cytosol] + Phosphatidylglycerol (ditetradecanoyl, n-C14:0) [cytosol] → ADP [cytosol] + H+ [cytosol] + Phosphate [cytosol] + Phosphatidylglycerol (ditetradecanoyl, n-C14:0) [periplasm]. Phosphatidylglycerol transport via ABC system (n-C14:0, periplasm), encoded by WP_004300920.1 or WP_004302854.1.
- ATP [cytosol] + H2O [cytosol] + Phosphatidylglycerol (ditetradec-7-enoyl, n-C14:1) [cytosol] → ADP [cytosol] + H+ [cytosol] + Phosphate [cytosol] + Phosphatidylglycerol (ditetradec-7-enoyl, n-C14:1) [periplasm]. Phosphatidylglycerol transport via ABC system (n-C14:1, periplasm), encoded by WP_004300920.1 or WP_004302854.1.
- ATP [cytosol] + H2O [cytosol] + Phosphatidylglycerol (dihexadecanoyl, n-C16:0) [cytosol] → ADP [cytosol] + H+ [cytosol] + Phosphate [cytosol] + Phosphatidylglycerol (dihexadecanoyl, n-C16:0) [periplasm]. Phosphatidylglycerol transport via ABC system (n-C16:0, periplasm), encoded by WP_004300920.1 or WP_004302854.1.
- ATP [cytosol] + H2O [cytosol] + Phosphatidylglycerol (dihexadec-9-enoyl, n-C16:1) [cytosol] → ADP [cytosol] + H+ [cytosol] + Phosphate [cytosol] + Phosphatidylglycerol (dihexadec-9-enoyl, n-C16:1) [periplasm]. Phosphatidylglycerol transport via ABC system (n-C16:1, periplasm), encoded by WP_004300920.1 or WP_004302854.1.
- ATP [cytosol] + H2O [cytosol] + Phosphatidylglycerol (dioctadecanoyl, n-C18:0) [cytosol] → ADP [cytosol] + H+ [cytosol] + Phosphate [cytosol] + Phosphatidylglycerol (dioctadecanoyl, n-C18:0) [periplasm]. Phosphatidylglycerol transport via ABC system (n-C18:0, periplasm), encoded by WP_004300920.1 or WP_004302854.1.
- ATP [cytosol] + H2O [cytosol] + Phosphatidylglycerol (dioctadec-11-enoyl, n-C18:1) [cytosol] → ADP [cytosol] + H+ [cytosol] + Phosphate [cytosol] + Phosphatidylglycerol (dioctadec-11-enoyl, n-C18:1) [periplasm]. Phosphatidylglycerol transport via ABC system (n-C18:1, periplasm), encoded by WP_004300920.1 or WP_004302854.1.
- ATP [cytosol] + H2O [cytosol] + Phosphatidylglycerophosphate (didodecanoyl, n-C12:0) [cytosol] → ADP [cytosol] + H+ [cytosol] + Phosphate [cytosol] + Phosphatidylglycerophosphate (didodecanoyl, n-C12:0) [periplasm]. Phosphatidylglycerophosphate transport via ABC system (n-C12:0, periplasm), encoded by WP_004300689.1 or WP_004300920.1 or WP_004302854.1.
- ATP [cytosol] + H2O [cytosol] + Phosphatidylglycerophosphate (ditetradecanoyl, n-C14:0) [cytosol] → ADP [cytosol] + H+ [cytosol] + Phosphate [cytosol] + Phosphatidylglycerophosphate (ditetradecanoyl, n-C14:0) [periplasm]. Phosphatidylglycerophosphate transport via ABC system (n-C14:0, periplasm), encoded by WP_004300920.1 or WP_004302854.1.
- ATP [cytosol] + H2O [cytosol] + Phosphatidylglycerophosphate (ditetradec-7-enoyl, n-C14:1) [cytosol] → ADP [cytosol] + H+ [cytosol] + Phosphate [cytosol] + Phosphatidylglycerophosphate (ditetradec-7-enoyl, n-C14:1) [periplasm]. Phosphatidylglycerophosphate transport via ABC system (n-C14:1, periplasm), encoded by WP_004300920.1 or WP_004302854.1.
- ATP [cytosol] + H2O [cytosol] + Phosphatidylglycerophosphate (dihexadecanoyl, n-C16:0) [cytosol] → ADP [cytosol] + H+ [cytosol] + Phosphate [cytosol] + Phosphatidylglycerophosphate (dihexadecanoyl, n-C16:0) [periplasm]. Phosphatidylglycerophosphate transport via ABC system (n-C16:0, periplasm), encoded by WP_004300689.1 or WP_004300920.1 or WP_004302854.1.
- ATP [cytosol] + H2O [cytosol] + Phosphatidylglycerophosphate (dihexadec-9-enoyl, n-C16:1) [cytosol] → ADP [cytosol] + H+ [cytosol] + Phosphate [cytosol] + Phosphatidylglycerophosphate (dihexadec-9-enoyl, n-C16:1) [periplasm]. Phosphatidylglycerophosphate transport via ABC system (n-C16:1, periplasm), encoded by WP_004300689.1 or WP_004300920.1 or WP_004302854.1.
- ATP [cytosol] + H2O [cytosol] + Phosphatidylglycerophosphate (dioctadecanoyl, n-C18:0) [cytosol] → ADP [cytosol] + H+ [cytosol] + Phosphate [cytosol] + Phosphatidylglycerophosphate (dioctadecanoyl, n-C18:0) [periplasm]. Phosphatidylglycerophosphate transport via ABC system (n-C18:0, periplasm), encoded by WP_004300689.1 or WP_004300920.1 or WP_004302854.1.
- ATP [cytosol] + H2O [cytosol] + Phosphatidylglycerophosphate (dioctadec-11-enoyl, n-C18:1) [cytosol] → ADP [cytosol] + H+ [cytosol] + Phosphate [cytosol] + Phosphatidylglycerophosphate (dioctadec-11-enoyl, n-C18:1) [periplasm]. Phosphatidylglycerophosphate transport via ABC system (n-C18:1, periplasm), encoded by WP_004300689.1 or WP_004300920.1 or WP_004302854.1.
- H+ [periplasm] + Propionate (n-C3:0) [periplasm] → H+ [cytosol] + Propionate (n-C3:0) [cytosol]. H+/Propionate symporter (periplasm), encoded by WP_004310231.1.
- Sodium [periplasm] + Propionate (n-C3:0) [periplasm] → Sodium [cytosol] + Propionate (n-C3:0) [cytosol]. Na+/Propionate symporter (periplasm), encoded by WP_004310231.1.
- ATP [cytosol] + H2O [cytosol] + L-Prolinylglycine [periplasm] → ADP [cytosol] + H+ [cytosol] + Phosphate [cytosol] + L-Prolinylglycine [cytosol]. L-Prolinylglycine (Pro-Gly) transport via ABC system (periplasm), encoded by WP_004323225.1 and WP_004323227.1 and WP_004323229.1 and WP_004323232.1 and WP_004323234.1.
- ATP [cytosol] + H2O [cytosol] + Putrescine [periplasm] → ADP [cytosol] + H+ [cytosol] + Phosphate [cytosol] + Putrescine [cytosol]. Putrescine transport via ABC system (periplasm) (EC 3.6.3.31), encoded by (WP_004307351.1 and WP_004307352.1 and WP_004307354.1 and WP_004307355.1) or (WP_004308173.1 and WP_004314498.1 and WP_004314499.1 and WP_004314501.1).
- P-methyltoluene [periplasm] ⇌ P-methyltoluene [cytosol]. P XYLtpp, no gene assigned.
- H+ [periplasm] + Pyruvate [periplasm] ⇌ H+ [cytosol] + Pyruvate [cytosol]. Pyruvate reversible transport via proton symport (periplasm), encoded by WP_004310231.1.
- Sodium [periplasm] + Pyruvate [periplasm] → Sodium [cytosol] + Pyruvate [cytosol]. Pyruvate transport via sodium symport, encoded by WP_004310231.1.
- ATP [cytosol] + H2O [cytosol] + Salmochelin-S4 [cytosol] → ADP [cytosol] + H+ [cytosol] + Phosphate [cytosol] + Salmochelin-S4 [periplasm]. Salmochelin S4 transport via ABC system periplasm, encoded by WP_004315444.1.
- Sodium [periplasm] + L-Serine [periplasm] → Sodium [cytosol] + L-Serine [cytosol]. L-serine via sodium symport (periplasm), encoded by WP_004309489.1.
- ATP [cytosol] + H2O [cytosol] + Sulfite [periplasm] → ADP [cytosol] + H+ [cytosol] + Phosphate [cytosol] + Sulfite [cytosol]. Sulfite transport via ABC system (periplasm), encoded by WP_004302351.1 and WP_004304861.1 and WP_004304862.1 and WP_004304864.1.
- ATP [cytosol] + H2O [cytosol] + Sulfoacetate [periplasm] → ADP [cytosol] + H+ [cytosol] + Phosphate [cytosol] + Sulfoacetate [cytosol]. Sulfoacetate transport via ABC system (periplasm), encoded by WP_004304889.1 and WP_004328800.1 and WP_040828796.1.
- ATP [cytosol] + H2O [cytosol] + Taurine [periplasm] → ADP [cytosol] + H+ [cytosol] + Phosphate [cytosol] + Taurine [cytosol]. Taurine transport via ABC system (periplasm) (EC 3.6.3.36), encoded by WP_004304889.1 and WP_004328800.1 and WP_040828796.1.
- ATP [cytosol] + H2O [cytosol] + L-Threonine [periplasm] → ADP [cytosol] + H+ [cytosol] + Phosphate [cytosol] + L-Threonine [cytosol]. L-threonine transport via ABC system (periplasm), encoded by (WP_004306170.1 and WP_004321579.1 and WP_004321581.1 and WP_004321584.1 and WP_012584530.1) or (WP_004321579.1 and WP_004321581.1 and WP_004321583.1 and WP_004321584.1 and WP_012584530.1).
- H+ [periplasm] + L-Threonine [periplasm] ⇌ H+ [cytosol] + L-Threonine [cytosol]. L-threonine reversible transport via proton symport (periplasm), no gene assigned.
- Sodium [periplasm] + L-Threonine [periplasm] → Sodium [cytosol] + L-Threonine [cytosol]. L-threonine  via sodium symport (periplasm), encoded by WP_004309489.1.
- H+ [periplasm] + 4-Hydroxybenzoate [periplasm] ⇌ 4-Hydroxybenzoate [cytosol] + H+ [cytosol]. UHBZ1t LPAREN pp RPAREN, encoded by WP_004303344.1.
- ATP [cytosol] + H2O [cytosol] + L-Valine [periplasm] → ADP [cytosol] + H+ [cytosol] + Phosphate [cytosol] + L-Valine [cytosol]. L-valine transport via ABC system (periplasm), encoded by (WP_004303034.1 and WP_004306166.1 and WP_004306168.1 and WP_004323276.1 and WP_004323278.1) or (WP_004306170.1 and WP_004321579.1 and WP_004321581.1 and WP_004321584.1 and WP_004321586.1) or (WP_004306170.1 and WP_004321579.1 and WP_004321581.1 and WP_004321584.1 and WP_012584530.1) or (WP_004321579.1 and WP_004321581.1 and WP_004321583.1 and WP_004321584.1 and WP_012584530.1).
- H+ [periplasm] + Vanillin [periplasm] ⇌ H+ [cytosol] + Vanillin [cytosol]. Vanillinproton symport transport, no gene assigned.
- ATP [cytosol] + H2O [cytosol] + L-Arginine [periplasm] → ADP [cytosol] + L-Arginine [cytosol] + H+ [cytosol] + Phosphate [cytosol]. L-arginine transport via ABC system (periplasm) (EC 3.6.3.21), encoded by WP_004303332.1 and WP_004303334.1 and WP_004303336.1 and WP_012585561.1.
- Agmatine [cytosol] + L-Arginine [periplasm] ⇌ L-Arginine [cytosol] + Agmatine [periplasm]. Arginine/agmatine antiport (periplasm), no gene assigned.
- L-Arginine [cytosol] + H+ [periplasm] → H+ [cytosol] + L-Arginine [periplasm]. L-arginine transport out via proton antiport (cytoplasm to periplasm), encoded by WP_004306959.1.
- ATP [cytosol] + H2O [cytosol] + Chromate [periplasm] → ADP [cytosol] + H+ [cytosol] + Phosphate [cytosol] + Chromate [cytosol]. Chromate transport via ABC system (periplasm), encoded by WP_004302351.1 and WP_004304861.1 and WP_004304862.1 and WP_004304864.1.
- H+ [periplasm] + Chromate [cytosol] → H+ [cytosol] + Chromate [periplasm]. Chromate transport out via proton antiport (cytoplasm to periplasm), encoded by WP_004304884.1.
- ATP [cytosol] + H2O [cytosol] + L-Cysteine [periplasm] → ADP [cytosol] + L-Cysteine [cytosol] + H+ [cytosol] + Phosphate [cytosol]. L-cysteine uptake via ABC system (periplasm) (EC 3.6.3.21), encoded by WP_004326831.1 and WP_004326833.1 and WP_004330253.1.
- L-Cysteine [cytosol] → L-Cysteine [periplasm]. L-cysteine export via facilitated transport, encoded by WP_004300252.1 or WP_004303794.1 or WP_004328264.1.
- ATP [cytosol] + Reduced glutathione [cytosol] + H2O [cytosol] → ADP [cytosol] + H+ [cytosol] + Phosphate [cytosol] + Reduced glutathione [periplasm]. Glutathione export via ABC system (cytoplasm to periplasm), no gene assigned.
- ATP [cytosol] + H2O [cytosol] + Reduced glutathione [periplasm] → ADP [cytosol] + Reduced glutathione [cytosol] + H+ [cytosol] + Phosphate [cytosol]. Reduced glutathione via ABC system (periplasm), encoded by WP_004320371.1 and WP_004323225.1 and WP_004323227.1 and WP_004323229.1.
- H+ [cytosol] + Indole [cytosol] → H+ [periplasm] + Indole [periplasm]. Indole transport via proton symport, irreversible (periplasm), encoded by WP_040828173.1 or (WP_004265742.1 and WP_040828173.1) or (WP_004265742.1 and WP_004325261.1 and WP_040828173.1).
- H+ [periplasm] + Indole [periplasm] ⇌ H+ [cytosol] + Indole [cytosol]. Indole transport via proton symport, reversible (periplasm), no gene assigned.
- ATP [cytosol] + H2O [cytosol] + L-Lysine [periplasm] → ADP [cytosol] + H+ [cytosol] + L-Lysine [cytosol] + Phosphate [cytosol]. L-lysine transport via ABC system (periplasm) (EC 3.6.3.21), encoded by WP_004303332.1 and WP_004303334.1 and WP_004303336.1 and WP_012585561.1.
- L-Lysine [cytosol] + H+ [periplasm] → H+ [cytosol] + L-Lysine [periplasm]. L-lysine transport out via proton antiport (cytoplasm to periplasm), encoded by WP_004306959.1.
- ATP [cytosol] + H2O [cytosol] + Spermidine [periplasm] → ADP [cytosol] + H+ [cytosol] + Phosphate [cytosol] + Spermidine [cytosol]. Spermidine transport via ABC system (periplasm) (EC 3.6.3.31), encoded by WP_004308173.1 and WP_004314498.1 and WP_004314499.1 and WP_004314501.1.
- Spermidine [cytosol] + H+ [periplasm] → H+ [cytosol] + Spermidine [periplasm]. Spermidine transport out via proton antiport (periplasm), no gene assigned.